Pathway: Nitrotoluene degradation - Kluyvera genomosp. 3
KEGG pathway kgn00633
Organism: Kluyvera genomosp. 3 (Prokaryotes > Bacteria > Enterobacteria > Kluyvera)
Genes are placed on KEGG's reference pathway by orthology. The organism may not use every step.
Only part of this genome's gene assignments is listed here.
Class: Metabolism > Xenobiotics biodegradation and metabolism

[Reactions]
Trinitrotoluene => 4-Hydroxylamino-2,6-dinitrotoluene. Trinitrotoluene + 2 NADPH + 2 H+ <=> 4-Hydroxylamino-2,6-dinitrotoluene + 2 NADP+ + H2O (R08014, EC 1.-.-.-). Catalysed by nitroreductase / dihydropteridine reductase: nfsB (GY169_17345).
Trinitrotoluene => 4-Hydroxylamino-2,6-dinitrotoluene. Trinitrotoluene + 2 NADH + 2 H+ <=> 4-Hydroxylamino-2,6-dinitrotoluene + 2 NAD+ + H2O (R08017, EC 1.-.-.-). Catalysed by nitroreductase / dihydropteridine reductase: nfsB.
Trinitrotoluene => 2-Hydroxylamino-4,6-dinitrotoluene. Trinitrotoluene + 2 NADH + 2 H+ <=> 2-Hydroxylamino-4,6-dinitrotoluene + 2 NAD+ + H2O (R08042, EC 1.-.-.-). Catalysed by nitroreductase / dihydropteridine reductase: nfsB.
2,4-Dinitrotoluene => 4-Methyl-5-nitrocatechol. 2,4-Dinitrotoluene + NADH + Oxygen + H+ <=> 4-Methyl-5-nitrocatechol + NAD+ + Nitrite (R09233, EC 1.14.12.24). Catalysed by naphthalene 1,2-dioxygenase ferredoxin component: GY169_11705; naphthalene 1,2-dioxygenase ferredoxin reductase component: GY169_11720.
